(S)-allantoin degradation in Aliiruegeria lutimaris

Class: Nitrogen metabolism. Proteins placed by automatic annotation (unreviewed entries).

Sub-pathway: (S)-ureidoglycolate from allantoate (aminidohydrolase route)
Step 1 of 1: allantoicase (EC 3.5.3.4). Genes: alc (SAMN04488026_103333, A0A1G8ZSQ7)
  allantoate + H2O = (S)-ureidoglycolate + urea [RHEA:11016]
